# RNA biosynthesis > RNA polymerase II-dependent transcription > transcription initiation > TFIIh basal transcription factor complex > core module > component SSL2/XPB

Organism: Beta vulgaris
Source: MapMan bin assignment (PLAZA 5.0)

Genes assigned to this bin (1):
- EL10Ac5g12531

Identifier: 15.3.3.5.1.3
Parent bin: RNA biosynthesis > RNA polymerase II-dependent transcription > transcription initiation > TFIIh basal transcription factor complex > core module
